Thiamine diphosphate biosynthesis in Lactobacillus acetotolerans

Class: Cofactor biosynthesis. Proteins placed by automatic annotation (unreviewed entries).

Sub-pathway: 4-methyl-5-(2-phosphoethyl)-thiazole from 5-(2-hydroxyethyl)-4-methylthiazole
Step 1 of 1: hydroxyethylthiazole kinase (EC 2.7.1.50). Genes: thiM (LBAT_1532, A0A0D6A575)
  5-(2-hydroxyethyl)-4-methylthiazole + ATP = 4-methyl-5-(2-phosphooxyethyl)-thiazole + ADP + H(+) [RHEA:24212]

Not placed at a step:
Member: tRNA uracil 4-sulfurtransferase (EC 2.8.1.4). Genes: thiI (LBAT_1040, A0A0D6A3Z1)
  [ThiI sulfur-carrier protein]-S-sulfanyl-L-cysteine + a uridine in tRNA + 2 reduced [2Fe-2S]-[ferredoxin] + ATP + H(+) = [ThiI sulfur-carrier protein]-L-cysteine + a 4-thiouridine in tRNA + 2 oxidized [2Fe-2S]-[ferredoxin] + AMP + diphosphate [RHEA:24176]
  [ThiS sulfur-carrier protein]-C-terminal Gly-Gly-AMP + S-sulfanyl-L-cysteinyl-[cysteine desulfurase] + AH2 = [ThiS sulfur-carrier protein]-C-terminal-Gly-aminoethanethioate + L-cysteinyl-[cysteine desulfurase] + A + AMP + 2 H(+) [RHEA:43340]
